Organism: Phyllostachys edulis
Source: MapMan bin assignment (PLAZA 5.0)

Subunit alpha (1):
PH02Gene01126

Subunit beta (1):
PH02Gene40217

MapMan bin: Amino acid metabolism > degradation > branched-chain amino acid > leucine > methylcrotonoyl-CoA carboxylase heterodimer
Identifier: 4.2.7.5.1
Parent bin: Amino acid metabolism > degradation > branched-chain amino acid > leucine
Child terms with annotated genes: Amino acid metabolism > degradation > branched-chain amino acid > leucine > methylcrotonoyl-CoA carboxylase heterodimer > subunit alpha (1); Amino acid metabolism > degradation > branched-chain amino acid > leucine > methylcrotonoyl-CoA carboxylase heterodimer > subunit beta (1)
